Reactions with no subsystem in unclassified Bacteroides (metagenomic species pangenome msp_0267) (part 2 of 3)
Subsystem of Gut microbiome atlas model msp_0267, a genome-scale metabolic model of unclassified Bacteroides (metagenomic species pangenome msp_0267). It holds 588 reactions.

reaction | equation | compartment | EC | gene rule | PMID
rxn05279: KAS4 | 10 NADPH + 14 H+ + 5 Malonyl-CoA + 2-Methylbutyryl-CoA → 4 H2O + 10 NADP + 6 CoA + 5 CO2 + fa4 | cytosol | 2.3.1.41 | - | -
rxn05248: FACOAL150(anteiso) | ATP + CoA + H+ + fa4 → PPi + AMP + fa4coa | cytosol | 6.2.1.3 | - | -
rxn10405: fatty-acid--CoA ligase (anteiso-C15:0) | ATP + CoA + H+ + fa4 → PPi + AMP + Anteiso-C15:0 CoA | cytosol | 6.2.1.3 | - | -
rxn05280: KAS6 | 12 NADPH + 17 H+ + 6 Malonyl-CoA + Isobutyryl-CoA → 5 H2O + 12 NADP + 7 CoA + 6 CO2 + fa6 | cytosol | 2.3.1.41 | - | -
rxn05250: FACOAL160(ISO) | ATP + CoA + H+ + fa6 → PPi + AMP + fa6coa | cytosol | 6.2.1.3 | - | -
rxn10407: fatty-acid--CoA ligase (Iso-C16:0) | ATP + CoA + H+ + fa6 → PPi + AMP + Iso-C16:0 CoA | cytosol | 6.2.1.3 | - | -
rxn10026: b-ketoacyl synthetase (Anteiso-C17:1) | 11 NADPH + 16 H+ + 6 Malonyl-CoA + 2-Methylbutyryl-CoA ⇌ 5 H2O + 11 NADP + 7 CoA + 6 CO2 + Fatty acid (Anteiso-C17:1) | cytosol | 2.3.1.41 | - | -
rxn10020: fatty-acid--CoA ligase (anteiso-C17:1) | ATP + CoA + Fatty acid (Anteiso-C17:1) → PPi + AMP + Anteiso-C17:1 CoA | cytosol | 6.2.1.3 | - | -
rxn10029: b-ketoacyl synthetase (n-C18:0) | 16 NADPH + Acetyl-CoA + 23 H+ + 8 Malonyl-CoA → 7 H2O + 16 NADP + 9 CoA + 8 CO2 + ocdca | cytosol | 2.3.1.41 | - | -
rxn10030: b-ketoacyl synthetase (n-C18:1) | 15 NADPH + Acetyl-CoA + 22 H+ + 8 Malonyl-CoA → 7 H2O + 15 NADP + 9 CoA + 8 CO2 + octadecenoate | cytosol | 2.3.1.41 | - | -
rxn10034: b-ketoacyl synthetase (Iso-C16:1) | 11 NADPH + 16 H+ + 6 Malonyl-CoA + Isobutyryl-CoA ⇌ 5 H2O + 11 NADP + 7 CoA + 6 CO2 + Fatty acid (Iso-C16:1) | cytosol | 2.3.1.41 | - | -
rxn10019: fatty-acid--CoA ligase (Iso-C16:1) | ATP + CoA + Fatty acid (Iso-C16:1) → PPi + AMP + Iso-C16:1 CoA | cytosol | 6.2.1.3 | - | -
rxn10036: b-ketoacyl synthetase (n-C16:1) | 13 NADPH + Acetyl-CoA + 19 H+ + 7 Malonyl-CoA → 6 H2O + 13 NADP + 8 CoA + 7 CO2 + hexadecenoate | cytosol | 2.3.1.41 | - | -
rxn10038: b-ketoacyl synthetase (Iso-C17:1) | 11 NADPH + 16 H+ + 6 Malonyl-CoA + Isovaleryl-CoA ⇌ 5 H2O + 11 NADP + 7 CoA + 6 CO2 + Fatty acid (Iso-C17:1) | cytosol | 2.3.1.41 | - | -
rxn10021: fatty-acid--CoA ligase (Iso-C17:1) | ATP + CoA + Fatty acid (Iso-C17:1) → PPi + AMP + Iso-C17:1 CoA | cytosol | 6.2.1.3 | - | -
rxn06672: biotin-carboxyl-carrier-protein:carbon-dioxide ligase (ADP-forming) | ATP + H2CO3 + Holo-[carboxylase] ⇌ ADP + Phosphate + H+ + Carboxybiotin-carboxyl-carrier protein | cytosol | 6.3.4.14 | - | -
rxn06699: Acetyl-CoA:heparan-alpha-D-glucosaminide N-acetyltransferase | Acetyl-CoA + Heparan sulfate alpha-D-glucosaminide ⇌ CoA + Heparan sulfate N-acetyl-alpha-D-glucosaminide | cytosol | 2.3.1.78 | - | -
rxn08607: D-glucose O-acetyltransferase | Acetyl-CoA + D-Glucose → CoA + 6-Acetyl-D-glucose | cytosol | 2.3.1.79 | - | -
rxn08733: Acetyl-CoA:hexanoate-CoA transferase | Acetyl-CoA + Hexanoate ⇌ Acetate + Hexanoyl-CoA | cytosol | 2.8.3.8 | - | -
rxn09265: Spermidine acetyltransferase (N8) | Acetyl-CoA + Spermidine → CoA + H+ + N8-Acetylspermidine | cytosol | 2.3.1.57 | - | -
rxn09949: Spermidine acetyltransferase (spermine) | 2 Acetyl-CoA + Spermine → 2 CoA + 2 H+ + N1,N12-Diacetylspermine | cytosol | 2.3.1.57 | - | -
rxn14279: acetyl-CoA:phosphinothricin N-acetyltransferase | Acetyl-CoA + Phosphinothricin ⇌ CoA + N-Acetylphinothricin | cytosol | 2.3.1.183 | - | -
rxn00273: Acetyl-CoA:glycine C-acetyltransferase | CoA + 2-Amino-acetoacetate → Acetyl-CoA + Glycine | cytosol | 2.3.1.29 | - | -
rxn03094: Glycodeoxycholate amidohydrolase | H2O + Glycodeoxycholate ⇌ Glycine + Deoxycholate | cytosol | 3.5.1.24 | - | -
rxn09499: glycine-cleavage complex (lipoamide), mitochondrial | Glycine + H+ + Lipoamide ⇌ CO2 + S-aminomethyldihydrolipoamide | cytosol | 1.4.4.2 | - | -
rxn09498: glycine-cleavage system (lipoamide) irreversible, mitochondrial | Tetrahydrofolate + S-aminomethyldihydrolipoamide ⇌ NH3 + 5-10-Methylenetetrahydrofolate + Dihydrolipoamide | cytosol | 2.1.2.10 | - | -
rxn00909: 5-Methyltetrahyfrofolate:(acceptor) oxidoreductase | 5-10-Methylenetetrahydrofolate + FADH2 ⇌ FAD + 5-Methyltetrahydrofolate | cytosol | 1.5.1.20, 1.7.99.5 | - | -
rxn11007: TMDSf | 5-10-Methylenetetrahydrofolate + dUMP + FMNH2 ⇌ FMN + Tetrahydrofolate + dTMP | cytosol | 2.1.1.45 | - | -
rxn03533: cob(II)yrinic acid-a,c-diamide:FMN oxidoreductase | FMN + 2 H+ + 2 Cob(II)yrinate diamide ⇌ FMNH2 + 2 Cob(I)yrinate diamide | cytosol | 1.16.8.1 | - | -
rxn10951: PDH2 | CoA + Pyruvate + FMN + H+ → CO2 + Acetyl-CoA + FMNH2 | cytosol | 1.2.7.1 | - | -
rxn00685: 5,6,7,8-Tetrahydrofolate:NAD+ oxidoreductase | NAD + Tetrahydrofolate → NADH + 3 H+ + Folate | cytosol | 1.5.1.3 | - | -
rxn00687: 5,6,7,8-Tetrahydrofolate:NADP+ oxidoreductase | NADP + Tetrahydrofolate → NADPH + 3 H+ + Folate | cytosol | 1.5.1.3 | - | -
rxn01241: Dihydrolipoamide:NAD+ oxidoreductase | NAD + Dihydrolipoamide ⇌ NADH + H+ + Lipoamide | cytosol | 1.8.1.4 | - | -
rxn01243: 2-oxoglutarate:[dihydrolipoyllysine-residue | 2-Oxoglutarate + H+ + Lipoamide → CO2 + S-Succinyldihydrolipoamide | cytosol | 1.2.4.2 | - | -
rxn01244: 3-methyl-2-oxobutanoate:[dihydrolipoyllysine-residue | H+ + 3-Methyl-2-oxobutanoate + Lipoamide → CO2 + S-(2-Methylpropionyl)-dihydrolipoamide | cytosol | 1.2.4.4 | - | -
rxn01245: 4-methyl-2-oxopentanoate:[dihydrolipoyllysine-residue | H+ + 4MOP + Lipoamide → CO2 + S-(3-Methylbutanoyl)-dihydrolipoamide | cytosol | 1.2.4.4 | - | -
rxn01424: 2-Oxoadipate:lipoamde 2-oxidoreductase(decarboxylating and | H+ + Lipoamide + 2-Oxoadipate → CO2 + S-Glutaryldihydrolipoamide | cytosol | 1.2.4.2 | - | -
rxn01873: Glutaryl-CoA:dihydrolipoamide S-succinyltransferase | Glutaryl-CoA + Dihydrolipoamide ⇌ CoA + S-Glutaryldihydrolipoamide | cytosol | 2.3.1.61 | - | -
rxn02950: (S)-3-Methyl-2-oxopentanoate:[dihydrolipoyllysine-residue | H+ + Lipoamide + 3MOP → CO2 + S-(2-Methylbutanoyl)-dihydrolipoamide | cytosol | 1.2.4.4 | - | -
rxn06031: 4-methyl-2-oxopentanoate:[dihydrolipoyllysine-residue | H+ + 4MOP + Lipoamide → CO2 + S-(3-Methylbutanoyl)-dihydrolipoamide-E | cytosol | 1.2.4.4 | - | -
rxn06621: (S)-3-Methyl-2-oxopentanoate:[dihydrolipoyllysine-residue | H+ + Lipoamide + 3MOP → CO2 + S-(2-Methylbutanoyl)-dihydrolipoamide-E | cytosol | 1.2.4.4 | - | -
rxn09631: thiazole phosphate synthesis (xylulose 5-phosphate), yeast-specific | Glycine + H+ + L-Cysteine + D-Xylulose5-phosphate + O-Acetyl-L-homoserine → 3 H2O + CO2 + NH3 + Pyruvate + Acetate + GABA + 4-Methyl-5--2-phosphoethyl-thiazole | cytosol | - | - | -
rxn00950: Cystathionine L-homocysteine-lyase (deaminating) | H2O + Cystathionine ⇌ NH3 + Pyruvate + Homocysteine | cytosol | 4.4.1.8 | - | -
rxn02185: 2-Acetolactate pyruvate-lyase (carboxylating) | TPP + ALCTT ⇌ Pyruvate + 2-Hydroxyethyl-ThPP | cytosol | 2.2.1.6 | - | -
rxn05938 | CoA + Pyruvate + Oxidizedferredoxin → CO2 + Acetyl-CoA + H+ + Reducedferredoxin | cytosol | 1.2.7.1 | - | -
rxn05760: L-Glutamate:ferredoxin oxidoreductase (transaminating) | 2 L-Glutamate + Oxidizedferredoxin ⇌ 2-Oxoglutarate + L-Glutamine + 2 H+ + Reducedferredoxin | cytosol | 1.4.7.1 | - | -
rxn02339: 4-Hydroxy-L-glutamate:2-oxoglutarate aminotransferase | 2-Oxoglutarate + 4-Hydroxy-L-glutamate ⇌ L-Glutamate + 4-Hydroxy-2-oxoglutarate | cytosol | 2.6.1.23, 2.6.1.1 | - | -
rxn01210: 10-Formyltetrahydrofolate:L-glutamate ligase (ADP-forming) | ATP + L-Glutamate + 10-Formyltetrahydrofolate → ADP + Phosphate + H+ + 10-Formyl-THF-L-glutamate | cytosol | 6.3.2.12, 6.3.2.17 | - | -
rxn06882: 10-Formyltetrahydrofolyl L-glutamate:L-glutamate gamma-ligase | ATP + L-Glutamate + 10-Formyl-THF-L-glutamate → ADP + Phosphate + H+ + 10-Formyl-THF-polyglutamate | cytosol | 6.3.2.17 | - | -
rxn05794: Oxalosuccinate:NADP+ oxidoreductase (decarboxylating) | NADPH + CO2 + 2-Oxoglutarate → NADP + 2 H+ + Oxalosuccinate | cytosol | 1.1.1.42 | - | -
rxn05939: 2-oxoglutarate synthase (rev) | CO2 + H+ + Succinyl-CoA + Reducedferredoxin ⇌ CoA + 2-Oxoglutarate + Oxidizedferredoxin | cytosol | 1.2.7.3 | - | -
rxn11732 | NADH + 2-Oxoglutarate + H+ → NAD + 2-Hydroxyglutarate | cytosol | 1.1.1.95 | - | -
rxn05759: Reduced ferredoxin:H+ oxidoreductase | 2 Oxidizedferredoxin + H2 → 2 H+ + 2 Reducedferredoxin | cytosol | 1.12.7.2 | - | -
rxn05937: Ferredoxin:NADP+ oxidoreductase | NADP + H+ + Reducedferredoxin ⇌ NADPH + Oxidizedferredoxin | cytosol | 1.18.1.2 | - | -
rxn05940: 2-oxobutanoate:ferredoxin 2-oxidoreductase (CoA-propionylating) | CoA + 2-Oxobutyrate + Oxidizedferredoxin ⇌ CO2 + H+ + Propionyl-CoA + Reducedferredoxin | cytosol | 1.2.7.1, 1.2.7.2 | - | -
rxn07193: 3-(indol-3-yl)pyruvate:ferredoxin oxidoreductase | CO2 + H+ + S-2-(Indol-3-yl)acetyl-CoA + Reducedferredoxin → CoA + Indolepyruvate + Oxidizedferredoxin | cytosol | 1.2.7.8 | - | -
rxn06200: Phosphoenolpyruvate:protein-L-histidine N-pros-phosphotransferase | Pyruvate + H+ + Protein N-pros-phosphohistidine → Phosphoenolpyruvate + Protein histidine | cytosol | 2.7.3.9 | - | -
rxn00411: CTP:pyruvate O2-phosphotransferase | Phosphoenolpyruvate + CDP → Pyruvate + CTP | cytosol | 2.7.1.40 | - | -
rxn90004 | Pyruvate + dCTP ⇌ Phosphoenolpyruvate + dCDP | cytosol | 2.7.1.40 | - | -
rxn00460: UTP:pyruvate O2-phosphotransferase | UDP + Phosphoenolpyruvate → Pyruvate + UTP | cytosol | 2.7.1.40 | - | -
rxn90005 | Pyruvate + TTP ⇌ Phosphoenolpyruvate + dTDP | cytosol | 2.7.1.40 | - | -
rxn00517: ITP:pyruvate O2-phosphotransferase | Phosphoenolpyruvate + IDP → Pyruvate + ITP | cytosol | 2.7.1.40 | - | -
rxn00518: ITP:D-hexose 6-phosphotransferase | D-Glucose + ITP → D-glucose-6-phosphate + IDP | cytosol | 2.7.1.1 | - | -
rxn00558: D-Glucose-6-phosphate ketol-isomerase | D-glucose-6-phosphate ⇌ D-fructose-6-phosphate | cytosol | 5.3.1.9 | - | -
rxn00551: Pyrophosphate:D-fructose-6-phosphate 1-phosphotransferase | PPi + D-fructose-6-phosphate → Phosphate + H+ + D-fructose-1,6-bisphosphate | cytosol | 2.7.1.90 | - | -
rxn00554: CTP:D-fructose-6-phosphate 1-phosphotransferase | CTP + D-fructose-6-phosphate → CDP + D-fructose-1,6-bisphosphate | cytosol | 2.7.1.11 | - | -
rxn00556: UTP:D-fructose-6-phosphate 1-phosphotransferase | UTP + D-fructose-6-phosphate → UDP + D-fructose-1,6-bisphosphate | cytosol | 2.7.1.11 | - | -
rxn00557: ITP:D-fructose-6-phosphate 1-phosphotransferase | ITP + D-fructose-6-phosphate → IDP + D-fructose-1,6-bisphosphate | cytosol | 2.7.1.11 | - | -
rxn02043: ITP:D-hexose 6-phosphotransferase | ITP + D-Hexose ⇌ IDP + D-Hexose 6-phosphate | cytosol | 2.7.1.1 | - | -
rxn08067: adentylate kinase (ITP) | AMP + ITP ⇌ ADP + IDP | cytosol | 2.7.4.3 | - | -
rxn00559: D-Mannose-6-phosphate ketol-isomerase | D-mannose-6-phosphate ⇌ D-fructose-6-phosphate | cytosol | 5.3.1.8 | - | -
rxn00609: 1L-myo-Inositol-1-phosphate lyase (isomerizing) | Inositol 1-phosphate ⇌ D-glucose-6-phosphate | cytosol | 5.5.1.4 | - | -
rxn00635: ITP:D-hexose 6-phosphotransferase | ITP + D-Fructose → D-fructose-6-phosphate + IDP | cytosol | 2.7.1.1 | - | -
rxn00976: ITP:D-hexose 6-phosphotransferase | ITP + D-Mannose → IDP + D-mannose-6-phosphate | cytosol | 2.7.1.1 | - | -
rxn01348: ITP:Sedoheptulose 7-phosphate 1-phosphotransferase | ITP + Sedoheptulose7-phosphate → IDP + Sedoheptulose 1,7-bisphosphate | cytosol | 2.7.1.11 | - | -
rxn01442: ITP:D-hexose 6-phosphotransferase | ITP + GLUM → IDP + D-Glucosamine phosphate | cytosol | 2.7.1.1 | - | -
rxn02059: ITP:D-hexose 6-phosphotransferase | ITP + Sorbitol → IDP + Sorbitol 6-phosphate | cytosol | 2.7.1.1 | - | -
rxn01347: UTP:Sedoheptulose 7-phosphate 1-phosphotransferase | UTP + Sedoheptulose7-phosphate → UDP + Sedoheptulose 1,7-bisphosphate | cytosol | 2.7.1.11 | - | -
rxn09486: UDP-N-acetylglucosamine diphosphorylase | UTP + N-Acetyl-D-glucosamine1-phosphate ⇌ PPi + UDP-N-acetyl-D-galactosamine | cytosol | 2.7.7.23 | - | -
rxn09340: UDP-N-acetyl-D-galactosamine pyrophosphohydrolase (periplasm) | H2O + UDP-N-acetyl-D-galactosamine → UMP + N-Acetyl-D-galactosamine 1-phosphate | cytosol | 3.6.1.45 | - | -
rxn03902: UDPMurAc(oyl-L-Ala-D-gamma-Glu-L-Lys-D-Ala-D-Ala):undecaprenyl- | Undecaprenylphosphate + UDP-N-acetylmuramoyl-L-alanyl-D-glutamyl-L-lysyl-D-alanyl-D-alanine ⇌ UMP + N-acetylmuramoyl-L-alanyl-D-glutamyl-L-lysyl-D-alanyl-D-alanine-diphosphoundecaprenol | cytosol | 2.7.8.13 | - | -
rxn03405: UDP-N-acetylglucosamine-N-acetylmuramyl-(pentapeptide)pyrophosphoryl-undecaprenol N-acetylglucosamine transferase | UDP-N-acetylglucosamine + N-acetylmuramoyl-L-alanyl-D-glutamyl-L-lysyl-D-alanyl-D-alanine-diphosphoundecaprenol ⇌ UDP + Undecaprenyl-diphospho-N-acetylmuramoyl-(N-acetylglucosamine)-L-alanyl-D-glutamyl-L-lysyl-D-alanyl-D-alanine | cytosol | 2.4.1.227 | - | -
rxn03406: Undecaprenyl-diphospho-N-acetylmuramoyl-(N-acetylglucosamine)- | ATP + NH3 + Undecaprenyl-diphospho-N-acetylmuramoyl-(N-acetylglucosamine)-L-alanyl-D-glutamyl-L-lysyl-D-alanyl-D-alanine → ADP + Phosphate + H+ + Undecaprenyl-diphospho-N-acetylmuramoyl-(N-acetylglucosamine)-L-alanyl-D-glutaminyl-L-lysyl-D-alanyl-D-alanine | cytosol | 6.3.1.2 | - | -
rxn08035: N-acetyl-D-galactosamine 1-phosphatase (periplasm) | H2O + N-Acetyl-D-galactosamine 1-phosphate → Phosphate + H+ + N-Acetyl-D-chondrosamine | cytosol | 3.1.3.10 | - | -
rxn01346: CTP:Sedoheptulose 7-phosphate 1-phosphotransferase | CTP + Sedoheptulose7-phosphate → CDP + Sedoheptulose 1,7-bisphosphate | cytosol | 2.7.1.11 | - | -
rxn01892: CTP:N-acylneuraminate cytidylyltransferase | CTP + N-Acylneuraminate → PPi + CMP-N-acylneuraminate | cytosol | 2.7.7.43 | - | -
rxn09237: ribonucleoside-triphosphate reductase (CTP) (flavodoxin) | CTP + flavodoxin (reduced) ⇌ H2O + dCTP + flavodoxin (oxidized) | cytosol | - | - | -
rxn08519: flavodoxin reductase (NADPH) | NADPH + H+ + flavodoxin (oxidized) ⇌ NADP + flavodoxin (reduced) | cytosol | 1.18.1.2 | - | -
rxn09235: ribonucleoside-triphosphate reductase (ATP) (flavodoxin) | ATP + flavodoxin (reduced) ⇌ H2O + dATP + flavodoxin (oxidized) | cytosol | - | - | -
rxn90003 | H+ + dATP + 3-Phosphoglycerate ⇌ dADP + 1,3-Bisphospho-D-glycerate | cytosol | 2.7.2.3 | - | -
rxn90002 | H+ + 3-Phosphoglycerate + dGTP ⇌ 1,3-Bisphospho-D-glycerate + dGDP | cytosol | 2.7.2.3 | - | -
rxn09616: mevalonate kinase (ctp) | CTP + Mevalonic acid → CDP + 5-phosphomevalonate | cytosol | 2.7.1.36 | - | -
rxn10003: phosphopantothenate-cysteine ligase | CTP + L-Cysteine + 4-phosphopantothenate → Phosphate + H+ + CDP + (R)-4'-Phosphopantothenoyl-L-cysteine | cytosol | 6.3.2.5 | - | -
rxn03194: (S)-2-Aceto-2-hydroxybutanoate pyruvate-lyase (carboxylating) | 2-Oxobutyrate + 2-Hydroxyethyl-ThPP → TPP + 2-Aceto-2-hydroxybutanoate | cytosol | 2.2.1.6 | - | -
rxn04676: D-xylulose-5-phosphate:thiamin diphosphate | TPP + D-Xylulose5-phosphate ⇌ Glyceraldehyde3-phosphate + 2-(1,2-Dihydroxyethyl)-TPP | cytosol | 2.2.1.1, 2.2.1.3 | - | -
rxn04678: D-Sedoheptulose-7-phosphate:thiamin diphosphate | TPP + Sedoheptulose7-phosphate ⇌ ribose-5-phosphate + 2-(1,2-Dihydroxyethyl)-TPP | cytosol | 2.2.1.1 | - | -
rxn03095: Taurodeoxycholate amidohydrolase | H2O + Taurodeoxycholate ⇌ Taurine + Deoxycholate | cytosol | 3.5.1.24 | - | -
rxn00585: trans-1,2-dihydrobenzene-1,2-diol:NADP+ oxidoreductase | NADP + trans-1,2-Dihydrobenzene-1,2-diol → NADPH + H+ + Catechol | cytosol | 1.3.1.20 | - | -
rxn00591: 1,6-dihydroxycyclohexa-2,4-diene-1-carboxylate:NAD+ oxidoreductase | NAD + 1,2-Dihydroxycyclohexa-3,5-diene-1-carboxylate → NADH + CO2 + Catechol | cytosol | 1.3.1.25 | - | -
rxn00622: Glycerophosphodiester glycerophosphohydrolase | H2O + Glycerophosphodiester → Alcohol + Glycerol-3-phosphate | cytosol | 3.1.4.46 | - | -
rxn12013: thiol-containing-reductant:hydroperoxide oxidoreductase | H2O + Alcohol + R-S-S-R → 2 RSH + ROOH | cytosol | 1.11.1.15 | - | -
rxn07199: thiol-containing-reductant:hydroperoxide oxidoreductase | 2 RSH + ROOH ⇌ H2O + ROH + R-S-S-R | cytosol | 1.11.1.15 | - | -
rxn00743: Glycerone phosphate phosphohydrolase (alkaline optimum) | H2O + Glycerone-phosphate → Phosphate + H+ + Glycerone | cytosol | 3.1.3.1 | - | -
rxn00796: Dethiobiotin:sulfur sulfurtransferase | 2 S + Dethiobiotin → BIOT + H2S | cytosol | 2.8.1.6 | - | -
rxn06726: Biotin:apo-[acetyl-CoA:carbondioxide ligase (ADP-forming)] ligase | ATP + H+ + BIOT + Apo-[acetyl-CoA carboxylase] → PPi + AMP + Holo-[acetyl-CoA carboxylase] | cytosol | 6.3.4.15 | - | -
rxn07581: protein N6-(octanoyl)lysine:sulfur sulfurtransferase | 2 S-Adenosyl-L-methionine + 2 H2S + Protein N6-(octanoyl)lysine → 2 L-Methionine + 2 5'-Deoxyadenosine + Protein N6-(lipoyl)lysine | cytosol | 2.8.1.8 | - | -
rxn06768: Formate acetyltransferase-glycine | S-Adenosyl-L-methionine + Dihydroflavodoxin + [Formate C-acetyltransferase]-glycine ⇌ L-Methionine + 5'-Deoxyadenosine + Flavodoxin semiquinone + [Formate C-acetyltransferase]-glycin-2-yl radical | cytosol | 1.97.1.4 | - | -
rxn07437: L-methionine:thioredoxin-disulfide S-oxidoreductase | H2O + L-Methionine + trdox ⇌ trdrd + L-Methionine (S)-S-oxide | cytosol | 1.8.4.11, 1.8.4.13 | - | -
rxn05733: cysteine synthase (Thiosulfate) | H2S2O3 + O-Acetyl-L-serine + trdrd → Acetate + Sulfite + L-Cysteine + trdox | cytosol | 4.2.99.8, 2.5.1.47, 2.5.1.49 | - | -
rxn06595: peptide-L-methionine:thioredoxin-disulfide S-oxidoreductase | H2O + trdox + Peptide-L-methionine ⇌ trdrd + Peptide-L-methionine (S)-S-oxide | cytosol | 1.8.4.11 | - | -
rxn06641: 2'-Deoxyribonucleoside diphosphate:oxidized-thioredoxin | trdrd + Ribonucleoside diphosphate → H2O + 2'-Deoxyribonucleoside diphosphate + trdox | cytosol | 1.17.4.1 | - | -
rxn07438: peptide-methionine:thioredoxin-disulfide S-oxidoreductase | H2O + trdox + Peptide-L-methionine ⇌ trdrd + Peptide-L-methionine (R)-S-oxide | cytosol | 1.8.4.12 | - | -
rxn06648: 2'-Deoxyribonucleoside triphosphate:oxydized-thioredoxin | Ribonucleoside triphosphate + trdrd → H2O + 2'-Deoxyribonucleoside triphosphate + trdox | cytosol | 1.17.4.2 | - | -
rxn07439: L-methionine:thioredoxin-disulfide S-oxidoreductase [L-methionine | H2O + L-Methionine + trdox ⇌ trdrd + L-Methionine (R)-S-oxide | cytosol | 1.8.4.14 | - | -
rxn00889: sn-Glycero-3-phospho-1-inositol glycerophosphohydrolase | H2O + sn-glycero-3-Phospho-1-inositol → Glycerol-3-phosphate + L-Inositol | cytosol | 3.1.4.44, 3.1.4.46 | - | -
rxn00925: Phenol sulfate sulfohydrolase | H2O + Arylsulfate → Sulfate + H+ + Phenol | cytosol | 3.1.6.1 | - | -
rxn09240: Sulfate adenyltransferase | H2O + ATP + GTP + Sulfate → Phosphate + PPi + GDP + APS | cytosol | 2.7.7.4 | - | -
rxn00955: S-(5-deoxy-D-ribos-5-yl)-L-homocysteine homocysteine-lyase | H2O + S-Ribosylhomocysteine → D-Ribose + Homocysteine | cytosol | 4.4.1.21 | - | -
rxn01683: N-D-ribosylpurine ribohydrolase | H2O + Nebularine ⇌ D-Ribose + Purine | cytosol | 3.2.2.1 | - | -
rxn01684: Purine nucleoside:orthophosphate ribosyltransferase | Phosphate + H+ + Nebularine ⇌ Purine + Ribose 1-phosphate | cytosol | 2.4.2.1 | - | -
rxn00973: citrate hydro-lyase | Citrate ⇌ Isocitrate | cytosol | 4.2.1.3 | - | -
rxn01228: Lactose 6-phosphate galactohydrolase | H2O + Lactose-6-phosphate → Phosphate + H+ + LACT | cytosol | 3.2.1.23 | - | -
rxn00816: Lactose galactohydrolase | H2O + LACT → D-Glucose + Galactose | cytosol | 3.2.1.108, 3.2.1.23 | - | -
rxn00223: xylose isomerase | D-Glucose ⇌ D-Fructose | cytosol | 5.3.1.5 | - | -
rxn00547: ATP:D-fructose 6-phosphotransferase | ATP + D-Fructose → ADP + D-fructose-6-phosphate | cytosol | 2.7.1.1, 2.7.1.4 | - | -
rxn08129: Amylomaltase (maltohexaose) | Maltose + Maltohexaose ⇌ D-Glucose + Maltoheptaose | cytosol | 2.4.1.25 | - | -
rxn09502: Glucokinase | ATP + D-Glucose → ADP + beta-D-Glucose 6-phosphate | cytosol | 2.7.1.2 | - | -
rxn09978: beta-glucosidase (methyl-alpha-D-glucoside) | H2O + alpha-Methyl-D-glucoside ⇌ D-Glucose + Methanol | cytosol | 3.2.1.21 | - | -
rxn09979: beta-glucosidase | H2O + beta-Methylglucoside ⇌ D-Glucose + Methanol | cytosol | 3.2.1.21 | - | -
rxn00427: Hydorogen-peroxide:hydrogen-peroxide oxidoreductase | H2O2 + Methanol → 2 H2O + Formaldehyde | cytosol | 1.11.1.6, 1.11.1.7 | - | -
rxn06196: Protein-L-glutamate-O4-methyl-ester acylhydrolase | H2O + Protein glutamate methyl ester ⇌ H+ + Methanol + Protein glutamate | cytosol | 3.1.1.61 | - | -
rxn06195: S-Adenosyl-L-methionine:protein-L-glutamate O-methyltransferase | S-Adenosyl-L-methionine + Protein glutamate → S-Adenosyl-homocysteine + Protein glutamate methyl ester | cytosol | 2.1.1.80 | - | -
rxn00815: D-Galactose:oxygen 6-oxidoreductase | O2 + Galactose → H2O2 + D-galacto-Hexodialdose | cytosol | 1.1.3.9 | - | -
rxn08582: aldose-1-epimerase | beta D-Galactose ⇌ Galactose | cytosol | 5.1.3.3 | - | -
rxn01237: butanoate:NAD+ delta2-oxidoreductase | NADH + H+ + 2-Butenoate → NAD + Butyrate | cytosol | 1.3.1.31 | - | -
rxn01321: N-Acyl-O-acetylneuraminate O-acetylesterase | H2O + N-Acetyl-O-acetylneuraminate → Acetate + H+ + Neu5Ac | cytosol | 3.1.1.53 | - | -
rxn01441: N-Sulfo-D-glucosamine sulfohydrolase | H2O + N-Sulfo-D-glucosamine → Sulfate + GLUM | cytosol | 3.10.1.1 | - | -
rxn01562: Pyrimidine-5'-nucleotide phosphoribo(deoxyribo)hydrolase | H2O + Pyrimidine 5'-nucleotide → 3 H+ + ribose-5-phosphate + Pyrimidine | cytosol | 3.2.2.10 | - | -
rxn01563: N-D-Ribosylpyrimidine ribohydrolase | H2O + N-D-Ribosylpyrimidine → H+ + D-Ribose + Pyrimidine | cytosol | 3.2.2.8 | - | -
rxn01741: Shikimate:NADP+ 5-oxidoreductase | NADPH + H+ + 5-Dehydroshikimate → NADP + Shikimate | cytosol | 1.1.1.25 | - | -
rxn01748: Allantoin amidohydrolase | H2O + Allantoin → H+ + Allantoate | cytosol | 3.5.2.5 | - | -
rxn08114: allantoate amidohydrolase | 2 H2O + 2 H+ + Allantoate → CO2 + 2 NH3 + Ureidoglycolate | cytosol | 3.5.3.9 | - | -
rxn01901: 5alpha-cholestan-3-one:NADP+ delta7-oxidoreductase | NADPH + H+ + Cholestenone → NADP + 5alpha-Cholestan-3-one | cytosol | 1.3.1.22 | - | -
rxn01932: Hydorogen-peroxide:hydrogen-peroxide oxidoreductase | 3 O2 + 2 3-Hydroxyanthranilate → 3 H2O2 + Cinnavalininate | cytosol | 1.11.1.6 | - | -
rxn01982: 2-Acyl-sn-glycero-3-phosphocholine acylhydrolase | H2O + 3-Lysolecithin → Carboxylic acid + H+ + Glycerophosphocholine | cytosol | 3.1.1.5 | - | -
rxn02042: ATP:D-hexose 6-phosphotransferase | ATP + D-Hexose → ADP + D-Hexose 6-phosphate | cytosol | 2.7.1.1 | - | -
rxn02046: D-O-Phosphoserine phosphohydrolase | H2O + D-O-Phosphoserine → Phosphate + H+ + D-Serine | cytosol | 3.1.3.3 | - | -
rxn02057: ATP:D-hexose 6-phosphotransferase | ATP + Sorbitol → ADP + Sorbitol 6-phosphate | cytosol | 2.7.1.1 | - | -
rxn02138: dTDPglucose 4-epimerase | dTDPglucose ⇌ dTDP-galactose | cytosol | 5.1.3.2 | - | -
rxn02187: 2-Acetolactate methylmutase | 2-Oxo-3-hydroxyisovalerate → ALCTT | cytosol | 5.4.99.3, 1.1.1.86 | - | -
rxn02195: 3'-Ribonucleotide phosphohydrolase | H2O + 3'-Ribonucleotide → Phosphate + H+ + Ribonucleoside | cytosol | 3.1.3.6 | - | -
rxn02454: Nucleoside-2',3'-cyclic-phosphate 3'-nucleotidohydrolase | H2O + 2',3'-Cyclic nucleotide → Nucleoside 3'-phosphate | cytosol | 3.1.4.16 | - | -
rxn02581: Galactosylglycerol galactohydrolase | H2O + Galactosylglycerol → Glycerol + Galactose | cytosol | 3.2.1.23 | - | -
rxn02632: (S,S)-Butane-2,3-diol:NAD+ oxidoreductase | NAD + (S,S)-2,3-Butanediol ⇌ NADH + H+ + (S)-Acetoin | cytosol | 1.1.1.76 | - | -
rxn02822: Digalactosylceramide galactohydrolase | H2O + Digalactosylceramide → Galactose + Cerebroside | cytosol | 3.2.1.22 | - | -
rxn02849: L-Glutaminyl-peptide gamma-gluramyltransferase (cyclizing) | H+ + L-Glutaminyl-peptide → NH3 + 5-Oxoprolyl-peptide | cytosol | 2.3.2.5 | - | -
rxn02875: N-Acetylmuramoyl-Ala amidohydrolase | H2O + N-Acetylmuramoyl-Ala ⇌ L-Alanine + N-Acetyl-D-muramoate | cytosol | 3.5.1.28 | - | -
rxn14346: N-Acetylmuramoyl-Ala amidohydrolase | H2O + N-Acetylmuramoyl-Ala ⇌ L-Alanine + N-Acetylmuramate | cytosol | 3.5.1.28 | - | -
rxn02898: O-Succinylbenzoyl-CoA 1,4-dihydroxy-2-naphthoate-lyase | Succinylbenzoyl-CoA → CoA + 1-4-Dihydroxy-2-naphthoate | cytosol | 4.1.3.36 | - | -
rxn02922: Trihexosylceramide N-acetylhexosaminohydrolase | H2O + Globoside → N-Acetyl-D-chondrosamine + Trihexosylceramide | cytosol | 3.2.1.52 | - | -
rxn02936: 3-Phospho-D-erythronate hydro-lyase | 3-Phospho-D-erythronate ⇌ H2O + Phosphoenol-4-deoxy-3-tetrulosonate | cytosol | 4.2.1.11 | - | -
rxn02990: (S)-4-Amino-5-oxopentanoate:NADP+ 5-oxidoreductase | NADP + Phosphate + L-Glutamate1-semialdehyde ⇌ NADPH + L-Glutamyl 1-phosphate | cytosol | 1.2.1.41 | - | -
rxn03008: Androstan-3alpha,17beta-diol:NAD+ oxidoreductase | NADH + H+ + Androstanolone → NAD + Androstan-3alpha,17beta-diol | cytosol | 1.1.1.53 | - | -
rxn03102: 1-(1-Alkenyl)-sn-glycero-3-phosphocholine acylhydrolase | H2O + 1-Alkenylglycerophosphocholine → H+ + Glycerophosphocholine + Alkenate | cytosol | 3.1.1.5 | - | -
rxn03255: 11beta-Hydroxyandrost-4-ene-3,17-dione:NADP+ 11-oxidoreductase | NADH + H+ + Adrenosterone → NAD + 4-Androsten-11beta-ol-3,17-dione | cytosol | 1.1.1.146 | - | -
rxn03264: ATP:L-methione S-adenosyltransferase | H2O + ATP + Selenomethionine ⇌ Phosphate + PPi + Se-Adenosylselenomethionine | cytosol | 2.5.1.6 | - | -
rxn03269: dTDP-6-deoxy-L-mannose:NADP+ 4-oxidoreductase | NADPH + H+ + GDP-4-oxo-L-rhamnose → NADP + GDP-L-rhamnose | cytosol | 1.1.1.133 | - | -
rxn03282 | NAD + 5beta-Cholestane-3alpha,7alpha,26-triol ⇌ NADH + H+ + 3alpha,7alpha-Dihydroxy-5beta-cholestan-26-al | cytosol | 1.1.1.1 | - | -
rxn03309: Tetrahydrocorticosterone:NADP+ 11-oxidoreductase | NADH + H+ + 5beta-Pregnane-3alpha,21-diol-11,20-dione → NAD + Tetrahydrocorticosterone | cytosol | 1.1.1.146 | - | -
rxn03372: ATP:adenylylsulfate 3'-phosphotransferase | ATP + Adenylylselenate ⇌ ADP + H+ + 3'-Phosphoadenylylselenate | cytosol | 2.7.1.25 | - | -
rxn03378: Se-Adenosylselenohomocysteine hydrolase | H2O + Se-Adenosylselenohomocysteine ⇌ Adenosine + Selenohomocysteine | cytosol | 3.3.1.1 | - | -
rxn03387: Bilirubin beta-diglucuronide glucuronosohydrolase | 2 H2O + 4 H+ + Bilirubin-bisglucuronoside → 2 Glucuronate + D-Urobilinogen | cytosol | 3.2.1.31 | - | -
rxn11641: Bilirubin beta-diglucuronide glucuronosohydrolase | 2 H2O + 6 H+ + Bilirubin-bisglucuronoside + Donor ⇌ 2 Glucuronate + D-Urobilinogen + Oxidized donor | cytosol | 1.-.-.-, 3.2.1.31 | - | -
rxn03409: Undecaprenyl-diphospho-N-acetylmuramoyl-(N-acetylglucosamine)- | ATP + NH3 + Undecaprenyl-diphospho-N-acetylmuramoyl--N-acetylglucosamine-L-ala-D-glu-meso-2-6-diaminopimeloyl-D-ala-D-ala → ADP + Phosphate + H+ + Undecaprenyl-diphospho-N-acetylmuramoyl-(N-acetylglucosamine)-L-alanyl-D-glutaminyl-meso-2,6-diaminopimeloyl-D-alanyl-D-alanine | cytosol | 6.3.1.2 | - | -
rxn03431 | Pyrroloquinoline-quinone + NA 1986 → PQQH2 + 2-Propyn-1-al | cytosol | 1.1.99.8 | - | -
rxn03462: Gal-beta1->3GalNAc-beta1->4Gal-beta1->4Glc-beta1->1'Cer | H2O + GA1 → Galactose + GA2 | cytosol | 3.2.1.23 | - | -
rxn02495: beta-D-Galactosyl-1,4-beta-D-glucosylceramide | H2O + GA2 → N-Acetyl-D-chondrosamine + LacCer | cytosol | 3.2.1.52 | - | -
rxn03465: Acylneuraminyl hydrolase | H2O + GQ1 → Neu5Ac + GT1b | cytosol | 3.2.1.18 | - | -
rxn03467 | H2O + GT1b → Neu5Ac + GD1b | cytosol | 3.2.1.18 | - | -
rxn03548 | trans-3-Chloro-2-propene-1-ol → 2 H+ + 3-Chloroallyl aldehyde | cytosol | 1.1.1.1 | - | -
rxn03549 | cis-3-Chloro-2-propene-1-ol → 2 H+ + 3-Chloroallyl aldehyde | cytosol | 1.1.1.1 | - | -
rxn03674: Methylmalonyl-CoA carboxy-lyase | H+ + Methylmalonyl-CoA → CO2 + Propionyl-CoA | cytosol | 4.1.1.9 | - | -
rxn03891: trans-hexaprenyltranstransferase | Isopentenyldiphosphate + all-trans-Hexaprenyl diphosphate → PPi + all-trans-Heptaprenyl diphosphate | cytosol | 2.5.1.30 | - | -
rxn12008 | Isopentenyldiphosphate + all-trans-Heptaprenyl diphosphate → PPi + Farnesylfarnesylgeraniol | cytosol | 2.5.1.- | - | -
rxn05028: (E)-octaprenyl-diphosphate:isopentenyl-diphosphate | Isopentenyldiphosphate + Farnesylfarnesylgeraniol → PPi + Solanesyl diphosphate | cytosol | 2.5.1.11 | - | -
rxn14012: (E)-nonaprenyl-diphosphate:isopentenyl-diphosphatenonaprenyltranstransferase | Isopentenyldiphosphate + Solanesyl diphosphate → PPi + all trans Decaprenyl diphosphate | cytosol | 2.5.1.- | - | -
rxn05030: di-trans,poly-cis-decaprenyl-diphosphate:isopentenyl-diphosphate | Isopentenyldiphosphate + all trans Decaprenyl diphosphate → PPi + Bactoprenyl diphosphate | cytosol | 2.5.1.31 | - | -
rxn08958: murein polymerizing transglycosylase 2 (three linked units) | Undecaprenyl-diphospho-N-acetylmuramoyl--N-acetylglucosamine-L-ala-D-glu-meso-2-6-diaminopimeloyl-D-ala-D-ala + two linked disacharide pentapeptide murein units (uncrosslinked, middle of chain) ⇌ Bactoprenyl diphosphate + three linked disacharide pentapeptide murein units (uncrosslinked, middle of chain) | cytosol | - | - | -
rxn08889: murein crosslinking transpeptidase 1A:(A2pm->D-ala) (periplasm) | three linked disacharide pentapeptide murein units (uncrosslinked, middle of chain) ⇌ 2 D-Alanine + three disacharide linked murein units (pentapeptide crosslinked tetrapeptide (A2pm->D-ala) tetrapeptide corsslinked tetrapeptide (A2pm->D-ala)) (middle of chain) | cytosol | - | - | -
rxn08890: murein D,D-carboxypeptidase (murein5px4p) (periplasm) | H2O + two disacharide linked murein units, pentapeptide crosslinked tetrapeptide (A2pm->D-ala) (middle of chain) ⇌ D-Alanine + two disacharide linked murein units, tetrapeptide corsslinked tetrapeptide (A2pm->D-ala) (middle of chain) | cytosol | 3.4.16.4 | - | -
rxn08891: murein D,D-carboxypeptidase (murein5px4px4p) (periplasm) | H2O + three disacharide linked murein units (pentapeptide crosslinked tetrapeptide (A2pm->D-ala) tetrapeptide corsslinked tetrapeptide (A2pm->D-ala)) (middle of chain) ⇌ D-Alanine + three disacharide linked murein units (tetrapeptide crosslinked tetrapeptide (A2pm->D-ala) & tetrapeptide corsslinked tetrapeptide (A2pm->D-ala)) (middle of chain) | cytosol | 3.4.16.4 | - | -
rxn08892: murein D,D-carboxypeptidase (murein5p5p) (periplasm) | H2O + two linked disacharide pentapeptide murein units (uncrosslinked, middle of chain) ⇌ D-Alanine + two linked disacharide pentapeptide and tetrapeptide murein units (uncrosslinked, middle of chain) | cytosol | 3.4.16.4 | - | -
rxn08893: murein D,D-carboxypeptidase (murein5p4p) (periplasm) | H2O + two linked disacharide pentapeptide and tetrapeptide murein units (uncrosslinked, middle of chain) ⇌ D-Alanine + two linked disacharide tetrapeptide murein units (uncrosslinked, middle of chain) | cytosol | 3.4.16.4 | - | -
rxn08894: murein D,D-carboxypeptidase (murein5p3p) (periplasm) | H2O + two linked disacharide pentapeptide and tripeptide murein units (uncrosslinked, middle of chain) ⇌ D-Alanine + two linked disacharide tetrapeptide and tripeptide murein units (uncrosslinked, middle of chain) | cytosol | 3.4.16.4 | - | -
rxn08927: murein L,D-carboxypeptidase (murein4p4p) (periplasm) | H2O + two linked disacharide tetrapeptide murein units (uncrosslinked, middle of chain) ⇌ D-Alanine + two linked disacharide tetrapeptide and tripeptide murein units (uncrosslinked, middle of chain) | cytosol | 3.4.17.13 | - | -
rxn08929: murein L,D-carboxypeptidase (murein4p3p) (periplasm) | H2O + two linked disacharide tetrapeptide and tripeptide murein units (uncrosslinked, middle of chain) ⇌ D-Alanine + two linked disacharide tripeptide murein units (uncrosslinked, middle of chain) | cytosol | 3.4.17.13 | - | -
rxn08897: murein D,D-endopeptidase (murein5px4p) (periplasm) | H2O + two disacharide linked murein units, pentapeptide crosslinked tetrapeptide (A2pm->D-ala) (middle of chain) ⇌ two linked disacharide pentapeptide and tetrapeptide murein units (uncrosslinked, middle of chain) | cytosol | - | - | -
rxn03964: (R)-2-Hydroxyacid:NADP+ oxidoreductase | NADP + (S)-3-Sulfolactate ⇌ NADPH + H+ + 3-Sulfopyruvate | cytosol | 1.1.1.272 | - | -
rxn04016: S-adenosyl-L-methionine:(E)-prop-1-ene-1,2,3-tricarboxylate | S-Adenosyl-L-methionine + trans-Aconitate → S-Adenosyl-homocysteine + (E)-3-(Methoxycarbonyl)pent-2-enedioate | cytosol | 2.1.1.144 | - | -
rxn04137: L-serine:NADP+ 3-oxidoreductase | NADPH + H+ + 2-Aminomalonate semialdehyde → NADP + L-Serine | cytosol | 1.1.1.276 | - | -
rxn10111: Phosphatidylserine syntase (Ecoli) | L-Serine + CDP-diacylglycerol → CMP + phosphatidylserine (Ecoli) | cytosol | 2.7.8.8 | - | -
rxn10110: Phosphatidylserine decarboxylase (Ecoli) | H+ + phosphatidylserine (Ecoli) → CO2 + Phosphatidylethanolamine (Ecoli) | cytosol | 4.1.1.65 | - | -
rxn04418: ferreirin:NADP+ oxidoreductase | NADPH + H+ + Dehydroferreirin ⇌ NADP + Ferreirin | cytosol | 1.3.1.45 | - | -
rxn04866 | NADPH + H+ + GDP-4-keto-6-L-deoxygalactose → NADP + GDP-L-fucose | cytosol | 1.1.1.271 | - | -
rxn06581: GDP-L-fucose:beta-D-galactosyl-R 2-fucosyltransferase | GDP-L-fucose + beta-D-Galactosyl-R ⇌ GDP + alpha-L-Fucosyl-1,2-beta-D-galactosyl-R | cytosol | 2.4.1.69 | - | -
rxn04960: CoA:NADP+ oxidoreductase | NADPH + H+ + CoA-disulfide → NADP + 2 CoA | cytosol | 1.8.1.14 | - | -
rxn05050: 5'-ribonucleotide phosphohydrolase | H2O + 5'-Ribonucleotide → Phosphate + H+ + Ribonucleoside | cytosol | 3.1.3.5 | - | -
rxn05763: Dinucleotide nucleotidohydrolase | H2O + Dinucleotide → 2 Mononucleotide | cytosol | 3.6.1.9 | - | -
rxn05778 | NADH + NH3 + 2-Oxo acid → H2O + NAD + alpha-Amino acid | cytosol | 1.4.1.1, 1.4.1.2, 1.4.1.3, 1.4.1.4, 1.4.1.5, 1.4.1.7, 1.4.1.8, 1.4.1.9, 1.4.1.10, 1.4.1.12, 1.4.1.15, 1.4.1.19, 1.4.1.20 | - | -
rxn05779 | NADPH + NH3 + 2-Oxo acid → H2O + NADP + alpha-Amino acid | cytosol | 1.4.1.1, 1.4.1.2, 1.4.1.3, 1.4.1.4, 1.4.1.5, 1.4.1.7, 1.4.1.8, 1.4.1.9, 1.4.1.10, 1.4.1.12, 1.4.1.15, 1.4.1.19, 1.4.1.20 | - | -
rxn05856: 3-Acylpyruvate acylhydrolase | H2O + 3-Acylpyruvate → Pyruvate + Carboxylic acid + H+ | cytosol | 3.7.1.5 | - | -
rxn05872: Secondary_alcohol:NAD+ oxidoreductase | NADH + H+ + Ketone → NAD + Secondary alcohol | cytosol | 1.1.1.1 | - | -
rxn05874: Orthophosphoric-monoester phosphohydrolase (alkaline optimum) | H2O + Phosphate monoester → Phosphate + Alcohol + H+ | cytosol | 3.1.3.1, 3.1.3.2 | - | -
rxn05927: Dethiobiotin:sulfur sulfurtransferase | 2 S-Adenosyl-L-methionine + S + Dethiobiotin → 2 L-Methionine + BIOT + 2 5'-Deoxyadenosine | cytosol | 2.8.1.6 | - | -
rxn05934: L-Histidinal:NAD+ oxidoreductase | 2 NADH + H+ + L-Histidine → H2O + 2 NAD + L-Histidinal | cytosol | 1.1.1.23 | - | -
rxn05962: 2-Lysophosphatidylcholine acylhydrolase | 2 H2O + Lecithin → 2 Carboxylic acid + 2 H+ + Glycerophosphocholine | cytosol | 3.1.1.5 | - | -